Organism: Paeniglutamicibacter gangotriensis Lz1y. Proteins placed by automatic annotation (unreviewed entries).

Sub-pathway: (S)-dihydroorotate from bicarbonate
Step 1 of 3: carbamoyl-phosphate synthase (glutamine-hydrolyzing) (EC 6.3.5.5); glutaminase (EC 3.5.1.2). Genes: carA (ADIAG_02996, M7MRF4)
  hydrogencarbonate + L-glutamine + 2 ATP + H2O = carbamoyl phosphate + L-glutamate + 2 ADP + phosphate + 2 H(+) [RHEA:18633]
  L-glutamine + H2O = L-glutamate + NH4(+) [RHEA:15889]
Step 1 of 3: carbamoyl-phosphate synthase (glutamine-hydrolyzing) (EC 6.3.5.5); carbamoyl-phosphate synthase (ammonia) (EC 6.3.4.16). Genes: carB (ADIAG_02995, M7MRP9)
  hydrogencarbonate + L-glutamine + 2 ATP + H2O = carbamoyl phosphate + L-glutamate + 2 ADP + phosphate + 2 H(+) [RHEA:18633]
  hydrogencarbonate + NH4(+) + 2 ATP = carbamoyl phosphate + 2 ADP + phosphate + 2 H(+) [RHEA:18029]
Step 2 of 3: aspartate carbamoyltransferase (EC 2.1.3.2). Genes: pyrB (ADIAG_02999, M7N769)
  carbamoyl phosphate + L-aspartate = N-carbamoyl-L-aspartate + phosphate + H(+) [RHEA:20013]
Step 3 of 3: dihydroorotase (EC 3.5.2.3). Genes: pyrC (ADIAG_02998, M7NGG3)
  (S)-dihydroorotate + H2O = N-carbamoyl-L-aspartate + H(+) [RHEA:24296]

Sub-pathway: orotate from (S)-dihydroorotate (quinone route)
Step 1 of 1: dihydroorotate dehydrogenase (quinone) (EC 1.3.5.2). Genes: pyrD (ADIAG_02943, M7NGA8)
  (S)-dihydroorotate + a quinone = orotate + a quinol [RHEA:30187]

Sub-pathway: UMP from orotate
Step 1 of 2: orotate phosphoribosyltransferase (EC 2.4.2.10). Genes: pyrE (ADIAG_03767, M7MPE2)
  orotidine 5'-phosphate + diphosphate = orotate + 5-phospho-alpha-D-ribose 1-diphosphate [RHEA:10380]
Step 2 of 2: orotidine-5'-phosphate decarboxylase (EC 4.1.1.23). Genes: ADIAG_02994 (M7N766)
  orotidine 5'-phosphate + H(+) = UMP + CO2 [RHEA:11596]

Pathway: UMP biosynthesis via de novo pathway (pyrimidine metabolism) in Paeniglutamicibacter gangotriensis Lz1y.
